# Glyma.08G029400 targets

Organism: Glycine max
Source: PlantRegMap
Method: promoter scan with the factor's binding motif, no further support

Genes with the motif in their promoter (509):
Glyma.01G006400 Glyma.01G026800 Glyma.01G043800 Glyma.01G062000 Glyma.01G072100 Glyma.01G074600 Glyma.01G109700 Glyma.01G121700 Glyma.01G127600 Glyma.01G149800 Glyma.01G170600 Glyma.01G171600 Glyma.01G172500 Glyma.01G179400 Glyma.01G184800 Glyma.01G191600 Glyma.01G198100 Glyma.01G205000 Glyma.01G230200 Glyma.01G231700 Glyma.01G237900 Glyma.02G009300 Glyma.02G014700 Glyma.02G017200 Glyma.02G023800
Glyma.02G023900 Glyma.02G046800 Glyma.02G071800 Glyma.02G075000 Glyma.02G093900 Glyma.02G096100 Glyma.02G097700 Glyma.02G103700 Glyma.02G108000 Glyma.02G110000 Glyma.02G110800 Glyma.02G133300 Glyma.02G149800 Glyma.02G152700 Glyma.02G204300 Glyma.02G212300 Glyma.02G224700 Glyma.02G228300 Glyma.02G245300 Glyma.02G274900 Glyma.02G291400 Glyma.03G043000 Glyma.03G044000 Glyma.03G053200 Glyma.03G053700
Glyma.03G057800 Glyma.03G061200 Glyma.03G069900 Glyma.03G086200 Glyma.03G123200 Glyma.03G127200 Glyma.03G129000 Glyma.03G135900 Glyma.03G144300 Glyma.03G145600 Glyma.03G155400 Glyma.03G174800 Glyma.03G184300 Glyma.03G211000 Glyma.03G215700 Glyma.03G222900 Glyma.03G226200 Glyma.03G233800 Glyma.03G235300 Glyma.03G264900 Glyma.04G002900 Glyma.04G021100 Glyma.04G032300 Glyma.04G036400 Glyma.04G038000
Glyma.04G056600 Glyma.04G067500 Glyma.04G089900 Glyma.04G091800 Glyma.04G098600 Glyma.04G109400 Glyma.04G109800 Glyma.04G127000 Glyma.04G127100 Glyma.04G136700 Glyma.04G139400 Glyma.04G150800 Glyma.04G160100 Glyma.04G160300 Glyma.04G160400 Glyma.04G161700 Glyma.04G165500 Glyma.04G170300 Glyma.04G187000 Glyma.04G197600 Glyma.04G207900 Glyma.04G212100 Glyma.04G212300 Glyma.04G232200 Glyma.04G236600
Glyma.04G238600 Glyma.04G248800 Glyma.04G252700 Glyma.05G001400 Glyma.05G002500 Glyma.05G034500 Glyma.05G043600 Glyma.05G050900 Glyma.05G054000 Glyma.05G061300 Glyma.05G066300 Glyma.05G096700 Glyma.05G166700 Glyma.05G168300 Glyma.05G182300 Glyma.05G182900 Glyma.05G209900 Glyma.05G210800 Glyma.05G218800 Glyma.05G233400 Glyma.05G233800 Glyma.05G236200 Glyma.05G248000 Glyma.06G007300 Glyma.06G034500
Glyma.06G038600 Glyma.06G040500 Glyma.06G053100 Glyma.06G053500 Glyma.06G056600 Glyma.06G065400 Glyma.06G066300 Glyma.06G080700 Glyma.06G080800 Glyma.06G100000 Glyma.06G100500 Glyma.06G101900 Glyma.06G127700 Glyma.06G152700 Glyma.06G164100 Glyma.06G164200 Glyma.06G166100 Glyma.06G167900 Glyma.06G178500 Glyma.06G195100 Glyma.06G212200 Glyma.06G225900 Glyma.06G249000 Glyma.06G257000 Glyma.06G275200
Glyma.06G277100 Glyma.06G298300 Glyma.06G317100 Glyma.06G319700 Glyma.06G323000 Glyma.06G325400 Glyma.07G010500 Glyma.07G012400 Glyma.07G032900 Glyma.07G033300 Glyma.07G045200 Glyma.07G062900 Glyma.07G063300 Glyma.07G073500 Glyma.07G074600 Glyma.07G082800 Glyma.07G083000 Glyma.07G086400 Glyma.07G112700 Glyma.07G113600 Glyma.07G147500 Glyma.07G157300 Glyma.07G157700 Glyma.07G169800 Glyma.07G176300
Glyma.07G180800 Glyma.07G184000 Glyma.07G208700 Glyma.07G209700 Glyma.07G213500 Glyma.07G223700 Glyma.07G226700 Glyma.07G235600 Glyma.07G235700 Glyma.07G252400 Glyma.07G268500 Glyma.08G003600 Glyma.08G005600 Glyma.08G007700 Glyma.08G011600 Glyma.08G012100 Glyma.08G013900 Glyma.08G014100 Glyma.08G016600 Glyma.08G024500 Glyma.08G024900 Glyma.08G026800 Glyma.08G034600 Glyma.08G034700 Glyma.08G038800
Glyma.08G040700 Glyma.08G062500 Glyma.08G063800 Glyma.08G078400 Glyma.08G097000 Glyma.08G116900 Glyma.08G126000 Glyma.08G134600 Glyma.08G139900 Glyma.08G146300 Glyma.08G153500 Glyma.08G157400 Glyma.08G159200 Glyma.08G172700 Glyma.08G175900 Glyma.08G193400 Glyma.08G200000 Glyma.08G209300 Glyma.08G213900 Glyma.08G227200 Glyma.08G232900 Glyma.08G238800 Glyma.08G238900 Glyma.08G240000 Glyma.08G244000
Glyma.08G250100 Glyma.08G254000 Glyma.08G267100 Glyma.08G283700 Glyma.08G293000 Glyma.08G303400 Glyma.08G306300 Glyma.08G306400 Glyma.08G320700 Glyma.08G322600 Glyma.08G336200 Glyma.08G363000 Glyma.08G363100 Glyma.09G001000 Glyma.09G061700 Glyma.09G081800 Glyma.09G084100 Glyma.09G098200 Glyma.09G103600 Glyma.09G113100 Glyma.09G118700 Glyma.09G138800 Glyma.09G145600 Glyma.09G148800 Glyma.09G149200
Glyma.09G168300 Glyma.09G170800 Glyma.09G171200 Glyma.09G211800 Glyma.09G217800 Glyma.09G218900 Glyma.09G224400 Glyma.09G236400 Glyma.09G249400 Glyma.09G255500 Glyma.09G260600 Glyma.09G273100 Glyma.09G274000 Glyma.09G279300 Glyma.10G016500 Glyma.10G038400 Glyma.10G048100 Glyma.10G048200 Glyma.10G055800 Glyma.10G068400 Glyma.10G071200 Glyma.10G081400 Glyma.10G094500 Glyma.10G099100 Glyma.10G108000
Glyma.10G111500 Glyma.10G117600 Glyma.10G132900 Glyma.10G137300 Glyma.10G140700 Glyma.10G145600 Glyma.10G169800 Glyma.10G189300 Glyma.10G197700 Glyma.10G198800 Glyma.10G202300 Glyma.10G213200 Glyma.10G217900 Glyma.10G237900 Glyma.10G251900 Glyma.10G262000 Glyma.10G262600 Glyma.11G005700 Glyma.11G005800 Glyma.11G013200 Glyma.11G037300 Glyma.11G046900 Glyma.11G047100 Glyma.11G069900 Glyma.11G102300
Glyma.11G134200 Glyma.11G151100 Glyma.11G170000 Glyma.11G172900 Glyma.11G197500 Glyma.11G206500 Glyma.11G236500 Glyma.11G251900 Glyma.12G026400 Glyma.12G030700 Glyma.12G059600 Glyma.12G063100 Glyma.12G082400 Glyma.12G116900 Glyma.12G132300 Glyma.12G141400 Glyma.12G148700 Glyma.12G157300 Glyma.12G161700 Glyma.12G170400 Glyma.12G170700 Glyma.12G200600 Glyma.12G203700 Glyma.12G207800 Glyma.12G226700
Glyma.12G233200 Glyma.13G041400 Glyma.13G050000 Glyma.13G062800 Glyma.13G114600 Glyma.13G121300 Glyma.13G136500 Glyma.13G136900 Glyma.13G140200 Glyma.13G157300 Glyma.13G170500 Glyma.13G200400 Glyma.13G224500 Glyma.13G238800 Glyma.13G242500 Glyma.13G269100 Glyma.13G289700 Glyma.13G349300 Glyma.13G356200 Glyma.13G362500 Glyma.14G006400 Glyma.14G016700 Glyma.14G036500 Glyma.14G082800 Glyma.14G105000
Glyma.14G128500 Glyma.14G144400 Glyma.14G164000 Glyma.14G188500 Glyma.14G193900 Glyma.14G194400 Glyma.14G195300 Glyma.14G203300 Glyma.14G213900 Glyma.14G221900 Glyma.15G001600 Glyma.15G009400 Glyma.15G024600 Glyma.15G025900 Glyma.15G036100 Glyma.15G040000 Glyma.15G052600 Glyma.15G061800 Glyma.15G067000 Glyma.15G095700 Glyma.15G097300 Glyma.15G113200 Glyma.15G122800 Glyma.15G137300 Glyma.15G141400
Glyma.15G142100 Glyma.15G152600 Glyma.15G175400 Glyma.15G195300 Glyma.15G222300 Glyma.15G232300 Glyma.15G233300 Glyma.15G254700 Glyma.15G273800 Glyma.16G032300 Glyma.16G043600 Glyma.16G046300 Glyma.16G050500 Glyma.16G056400 Glyma.16G058100 Glyma.16G058800 Glyma.16G064400 Glyma.16G064800 Glyma.16G069600 Glyma.16G069800 Glyma.16G071300 Glyma.16G086400 Glyma.16G097000 Glyma.16G103500 Glyma.16G107800
Glyma.16G108000 Glyma.16G117800 Glyma.16G126400 Glyma.16G156800 Glyma.16G159700 Glyma.16G167900 Glyma.16G217900 Glyma.17G037100 Glyma.17G046800 Glyma.17G047300 Glyma.17G066000 Glyma.17G089800 Glyma.17G092800 Glyma.17G109500 Glyma.17G140700 Glyma.17G151100 Glyma.17G152000 Glyma.17G156000 Glyma.17G170700 Glyma.17G181500 Glyma.17G187800 Glyma.17G218900 Glyma.17G219900 Glyma.17G228200 Glyma.17G228300
Glyma.17G234400 Glyma.17G236900 Glyma.18G010500 Glyma.18G016600 Glyma.18G019500 Glyma.18G020600 Glyma.18G060900 Glyma.18G068600 Glyma.18G078600 Glyma.18G084100 Glyma.18G091600 Glyma.18G106700 Glyma.18G124400 Glyma.18G128100 Glyma.18G146200 Glyma.18G168700 Glyma.18G182600 Glyma.18G212500 Glyma.18G213200 Glyma.18G216000 Glyma.18G221200 Glyma.18G230000 Glyma.18G237400 Glyma.18G241900 Glyma.18G243000
Glyma.18G285400 Glyma.18G294300 Glyma.19G009900 Glyma.19G017700 Glyma.19G029500 Glyma.19G031700 Glyma.19G057100 Glyma.19G057200 Glyma.19G082000 Glyma.19G083400 Glyma.19G092900 Glyma.19G100200 Glyma.19G102400 Glyma.19G108600 Glyma.19G117400 Glyma.19G119700 Glyma.19G120400 Glyma.19G149300 Glyma.19G157600 Glyma.19G183100 Glyma.19G187600 Glyma.19G198900 Glyma.19G199300 Glyma.19G203200 Glyma.19G220000
Glyma.19G223200 Glyma.19G228100 Glyma.19G232000 Glyma.19G233000 Glyma.19G241700 Glyma.19G249800 Glyma.19G251100 Glyma.19G264100 Glyma.20G003800 Glyma.20G041900 Glyma.20G044300 Glyma.20G044700 Glyma.20G059300 Glyma.20G059700 Glyma.20G064400 Glyma.20G077800 Glyma.20G086500 Glyma.20G090200 Glyma.20G094500 Glyma.20G119900 Glyma.20G126000 Glyma.20G133500 Glyma.20G141000 Glyma.20G163000 Glyma.20G170700
Glyma.20G171300 Glyma.20G171400 Glyma.20G221000 Glyma.20G225800 Glyma.20G242900 Glyma.U013600 Glyma.U020800 Glyma.U027900 Glyma.U028100
